# Protein biosynthesis > organelle machinery > mitochondrial ribosome biogenesis > small ribosomal subunit proteome > component uS11m

Organism: Physcomitrium patens
Source: MapMan bin assignment (MapMan store resource 542)

Genes assigned to this bin (1):
- q1xg93|q1xg93_phypa

Identifier: 17.6.1.3.10
Parent bin: Protein biosynthesis > organelle machinery > mitochondrial ribosome biogenesis > small ribosomal subunit proteome
